Folate transport and metabolism - Bifidobacterium thermophilum
KEGG pathway btp04981
Organism: Bifidobacterium thermophilum (Prokaryotes > Bacteria > Actinomycetota > Bifidobacterium)
The steps and any description are KEGG's general ones. This genome's genes are matched to them by orthology.
Class: Organismal Systems > Digestive system

[Genes]
* D805_1353: dihydrofolate reductase [K00287; EC 1.5.1.3]
* thyA (D805_1354): thymidylate synthase [K00560; EC 2.1.1.45]
* D805_1476: hypothetical protein [K01934; EC 6.3.3.2]
